Organism: Zea mays
Source: MapMan bin assignment (MapMan store resource 537)

Genes assigned to this bin (4):
LOC100272475 LOC100502419 LOC103632933 LOC103646106

MapMan bin: Protein biosynthesis > translation initiation > Pre-Initiation Complex (PIC) module > eIF3 mRNA-to-PIC binding complex > component eIF3c
Identifier: 17.3.1.3.3
Parent bin: Protein biosynthesis > translation initiation > Pre-Initiation Complex (PIC) module > eIF3 mRNA-to-PIC binding complex
